Citric acid cycle in Eggerthella lenta MR1n12
Subsystem of AGORA2 Eggerthella lenta MR1n12, a genome-scale metabolic model of Eggerthella lenta MR1n12, version 2.01. It holds 15 reactions and 100 genes.

1. aconitase (half-reaction A, Citrate hydro-lyase) (ACONTa), EC 4.2.1.3
   Citrate ⇌ cis-Aconitate + Water  (cytosol)
   Genes: (Eggerthella_lenta_MR1n12.CDS.1036 or Eggerthella_lenta_MR1n12.CDS.1036_CDS) and unknown gene

2. aconitase (half-reaction B, Isocitrate hydro-lyase) (ACONTb), EC 4.2.1.3
   cis-Aconitate + Water ⇌ Isocitrate  (cytosol)
   Genes: (Eggerthella_lenta_MR1n12.CDS.1036 or Eggerthella_lenta_MR1n12.CDS.1036_CDS) and unknown gene

3. isocitrate dehydrogenase NAD irreversible (ICDHxi)
   Isocitrate + Nicotinamide adenine dinucleotide → 2-Oxoglutarate + Carbon dioxide + Nicotinamide adenine dinucleotide - reduced  (cytosol)
   Genes: Eggerthella_lenta_MR1n12.CDS.1035 or Eggerthella_lenta_MR1n12.CDS.1035_CDS

4. 2-oxoglutarate synthase (rev) (OOR2r), EC 1.2.7.3
   Carbon dioxide + Reduced ferredoxin + Succinyl-CoA ⇌ 2-Oxoglutarate + Coenzyme A + Oxidized ferredoxin + proton  (cytosol)
   Genes: (Eggerthella_lenta_MR1n12.CDS.101 or Eggerthella_lenta_MR1n12.CDS.101_CDS) or (Eggerthella_lenta_MR1n12.CDS.103 or Eggerthella_lenta_MR1n12.CDS.103_CDS) or (Eggerthella_lenta_MR1n12.CDS.102 or Eggerthella_lenta_MR1n12.CDS.102_CDS) or (Eggerthella_lenta_MR1n12.CDS.100_CDS or Eggerthella_lenta_MR1n12.CDS.100)

5. Oxaloacetate synthase, reversible (OAASr), EC 2.3.3.1, 2.3.3.3, 4.1.3.7
   Citrate + Coenzyme A + proton ⇌ Acetyl-CoA + Water + Oxaloacetate  (cytosol)
   Genes: (Eggerthella_lenta_MR1n12.CDS.2819 or Eggerthella_lenta_MR1n12.CDS.2819_CDS) or (Eggerthella_lenta_MR1n12.CDS.1906_CDS or Eggerthella_lenta_MR1n12.CDS.1906)

6. Malate Dehydrogenase (MDH), EC 1.1.1.299, 1.1.1.37
   L-malate + Nicotinamide adenine dinucleotide ⇌ proton + Nicotinamide adenine dinucleotide - reduced + Oxaloacetate  (cytosol)
   Genes: (Eggerthella_lenta_MR1n12.CDS.1630 or Eggerthella_lenta_MR1n12.CDS.1630_CDS) or (Eggerthella_lenta_MR1n12.CDS.1630 or Eggerthella_lenta_MR1n12.CDS.1630_CDS)

7. ITP oxaloacetate carboxy lyase adding ITP phosphoenolpyruvate forming, irreversible (OAACLi)
   ITP(3-) + Oxaloacetate → Carbon dioxide + IDP(3-) + Phosphoenolpyruvate  (cytosol)
   Genes: Eggerthella_lenta_MR1n12.CDS.255 or Eggerthella_lenta_MR1n12.CDS.255_CDS

8. phosphoenolpyruvate carboxykinase (PPCK), EC 4.1.1.49
   ATP + Oxaloacetate → ADP + Carbon dioxide + Phosphoenolpyruvate  (cytosol)

9. succinate dehyrdogenase (SUCD4), EC 1.3.99.1
   Flavin adenine dinucleotide reduced + Ubiquinone-8 ⇌ Flavin adenine dinucleotide oxidized + Ubiquinol-8  (cytosol)
   Genes: (Eggerthella_lenta_MR1n12.CDS.2490_CDS or Eggerthella_lenta_MR1n12.CDS.2490) and (Eggerthella_lenta_MR1n12.CDS.3244_CDS or Eggerthella_lenta_MR1n12.CDS.2489_CDS or Eggerthella_lenta_MR1n12.CDS.2489 or Eggerthella_lenta_MR1n12.CDS.3244)

10. fumarate reductase (FRD2), EC 1.3.99.1
   Fumarate + Menaquinol 8 → Menaquinone 8 + Succinate  (cytosol)
   Genes: (Eggerthella_lenta_MR1n12.CDS.2489 or Eggerthella_lenta_MR1n12.CDS.3244 or Eggerthella_lenta_MR1n12.CDS.2489_CDS or Eggerthella_lenta_MR1n12.CDS.3244_CDS) or unknown genes and (Eggerthella_lenta_MR1n12.CDS.2821 or Eggerthella_lenta_MR1n12.CDS.1314 or Eggerthella_lenta_MR1n12.CDS.1768 or Eggerthella_lenta_MR1n12.CDS.1768_CDS or Eggerthella_lenta_MR1n12.CDS.3045 or Eggerthella_lenta_MR1n12.CDS.2638 or Eggerthella_lenta_MR1n12.CDS.2657_CDS or Eggerthella_lenta_MR1n12.CDS.3040 or Eggerthella_lenta_MR1n12.CDS.1399 or Eggerthella_lenta_MR1n12.CDS.549 or Eggerthella_lenta_MR1n12.CDS.2843 or Eggerthella_lenta_MR1n12.CDS.2683 or Eggerthella_lenta_MR1n12.CDS.1792_CDS or Eggerthella_lenta_MR1n12.CDS.3046 or Eggerthella_lenta_MR1n12.CDS.839_CDS or Eggerthella_lenta_MR1n12.CDS.2658 or Eggerthella_lenta_MR1n12.CDS.2573_CDS or Eggerthella_lenta_MR1n12.CDS.1166_CDS or Eggerthella_lenta_MR1n12.CDS.1015_CDS or Eggerthella_lenta_MR1n12.CDS.1058 or Eggerthella_lenta_MR1n12.CDS.1426_CDS or Eggerthella_lenta_MR1n12.CDS.1356_CDS or Eggerthella_lenta_MR1n12.CDS.2427_CDS or Eggerthella_lenta_MR1n12.CDS.1962 or Eggerthella_lenta_MR1n12.CDS.2750_CDS or Eggerthella_lenta_MR1n12.CDS.1962_CDS or Eggerthella_lenta_MR1n12.CDS.1166 or Eggerthella_lenta_MR1n12.CDS.1356 or Eggerthella_lenta_MR1n12.CDS.1154_CDS or Eggerthella_lenta_MR1n12.CDS.3045_CDS or Eggerthella_lenta_MR1n12.CDS.1822_CDS or Eggerthella_lenta_MR1n12.CDS.3238_CDS or Eggerthella_lenta_MR1n12.CDS.2943_CDS or Eggerthella_lenta_MR1n12.CDS.2658_CDS or Eggerthella_lenta_MR1n12.CDS.2030 or Eggerthella_lenta_MR1n12.CDS.839 or Eggerthella_lenta_MR1n12.CDS.437_CDS or Eggerthella_lenta_MR1n12.CDS.1426 or Eggerthella_lenta_MR1n12.CDS.2750 or Eggerthella_lenta_MR1n12.CDS.1154 or Eggerthella_lenta_MR1n12.CDS.2843_CDS or Eggerthella_lenta_MR1n12.CDS.1813 or Eggerthella_lenta_MR1n12.CDS.2799 or Eggerthella_lenta_MR1n12.CDS.94 or Eggerthella_lenta_MR1n12.CDS.2427 or Eggerthella_lenta_MR1n12.CDS.3040_CDS or Eggerthella_lenta_MR1n12.CDS.1314_CDS or Eggerthella_lenta_MR1n12.CDS.2683_CDS or Eggerthella_lenta_MR1n12.CDS.1813_CDS or Eggerthella_lenta_MR1n12.CDS.2799_CDS or Eggerthella_lenta_MR1n12.CDS.2796_CDS or Eggerthella_lenta_MR1n12.CDS.2030_CDS or Eggerthella_lenta_MR1n12.CDS.1399_CDS or Eggerthella_lenta_MR1n12.CDS.1822 or Eggerthella_lenta_MR1n12.CDS.664 or Eggerthella_lenta_MR1n12.CDS.2657 or Eggerthella_lenta_MR1n12.CDS.1058_CDS or Eggerthella_lenta_MR1n12.CDS.2573 or Eggerthella_lenta_MR1n12.CDS.549_CDS or Eggerthella_lenta_MR1n12.CDS.2638_CDS or Eggerthella_lenta_MR1n12.CDS.1015 or Eggerthella_lenta_MR1n12.CDS.94_CDS or Eggerthella_lenta_MR1n12.CDS.3238 or Eggerthella_lenta_MR1n12.CDS.437 or Eggerthella_lenta_MR1n12.CDS.2796 or Eggerthella_lenta_MR1n12.CDS.664_CDS or Eggerthella_lenta_MR1n12.CDS.3046_CDS or Eggerthella_lenta_MR1n12.CDS.2821_CDS or Eggerthella_lenta_MR1n12.CDS.1792 or Eggerthella_lenta_MR1n12.CDS.2943)) or ((Eggerthella_lenta_MR1n12.CDS.3244_CDS or Eggerthella_lenta_MR1n12.CDS.2489_CDS or Eggerthella_lenta_MR1n12.CDS.2489 or Eggerthella_lenta_MR1n12.CDS.3244) and (Eggerthella_lenta_MR1n12.CDS.2490 or Eggerthella_lenta_MR1n12.CDS.2490_CDS))

11. succinate dehydrogenase (SUCD1), EC 1.3.5.2
   Flavin adenine dinucleotide oxidized + Succinate ⇌ Flavin adenine dinucleotide reduced + Fumarate  (cytosol)
   Genes: (unknown gene and (Eggerthella_lenta_MR1n12.CDS.3244 or Eggerthella_lenta_MR1n12.CDS.2489 or Eggerthella_lenta_MR1n12.CDS.2489_CDS or Eggerthella_lenta_MR1n12.CDS.3244_CDS) and (Eggerthella_lenta_MR1n12.CDS.2490 or Eggerthella_lenta_MR1n12.CDS.2490_CDS)) or (Eggerthella_lenta_MR1n12.CDS.1962_CDS or Eggerthella_lenta_MR1n12.CDS.2750_CDS or Eggerthella_lenta_MR1n12.CDS.1166 or Eggerthella_lenta_MR1n12.CDS.1356_CDS or Eggerthella_lenta_MR1n12.CDS.1426_CDS or Eggerthella_lenta_MR1n12.CDS.1962 or Eggerthella_lenta_MR1n12.CDS.2427_CDS or Eggerthella_lenta_MR1n12.CDS.1822_CDS or Eggerthella_lenta_MR1n12.CDS.1356 or Eggerthella_lenta_MR1n12.CDS.3045_CDS or Eggerthella_lenta_MR1n12.CDS.1154_CDS or Eggerthella_lenta_MR1n12.CDS.839 or Eggerthella_lenta_MR1n12.CDS.437_CDS or Eggerthella_lenta_MR1n12.CDS.2030 or Eggerthella_lenta_MR1n12.CDS.2943_CDS or Eggerthella_lenta_MR1n12.CDS.3238_CDS or Eggerthella_lenta_MR1n12.CDS.2658_CDS or Eggerthella_lenta_MR1n12.CDS.2799 or Eggerthella_lenta_MR1n12.CDS.1813 or Eggerthella_lenta_MR1n12.CDS.2843_CDS or Eggerthella_lenta_MR1n12.CDS.1426 or Eggerthella_lenta_MR1n12.CDS.2750 or Eggerthella_lenta_MR1n12.CDS.1154 or Eggerthella_lenta_MR1n12.CDS.1768 or Eggerthella_lenta_MR1n12.CDS.2638 or Eggerthella_lenta_MR1n12.CDS.3045 or Eggerthella_lenta_MR1n12.CDS.1768_CDS or Eggerthella_lenta_MR1n12.CDS.2657_CDS or Eggerthella_lenta_MR1n12.CDS.2821 or Eggerthella_lenta_MR1n12.CDS.1314 or Eggerthella_lenta_MR1n12.CDS.549 or Eggerthella_lenta_MR1n12.CDS.1399 or Eggerthella_lenta_MR1n12.CDS.3040 or Eggerthella_lenta_MR1n12.CDS.839_CDS or Eggerthella_lenta_MR1n12.CDS.2658 or Eggerthella_lenta_MR1n12.CDS.2843 or Eggerthella_lenta_MR1n12.CDS.1792_CDS or Eggerthella_lenta_MR1n12.CDS.3046 or Eggerthella_lenta_MR1n12.CDS.2683 or Eggerthella_lenta_MR1n12.CDS.1058 or Eggerthella_lenta_MR1n12.CDS.2573_CDS or Eggerthella_lenta_MR1n12.CDS.1166_CDS or Eggerthella_lenta_MR1n12.CDS.1015_CDS or Eggerthella_lenta_MR1n12.CDS.664 or Eggerthella_lenta_MR1n12.CDS.2657 or Eggerthella_lenta_MR1n12.CDS.1399_CDS or Eggerthella_lenta_MR1n12.CDS.1822 or Eggerthella_lenta_MR1n12.CDS.2030_CDS or Eggerthella_lenta_MR1n12.CDS.2573 or Eggerthella_lenta_MR1n12.CDS.1058_CDS or Eggerthella_lenta_MR1n12.CDS.2638_CDS or Eggerthella_lenta_MR1n12.CDS.549_CDS or Eggerthella_lenta_MR1n12.CDS.1015 or Eggerthella_lenta_MR1n12.CDS.2821_CDS or Eggerthella_lenta_MR1n12.CDS.1792 or Eggerthella_lenta_MR1n12.CDS.664_CDS or Eggerthella_lenta_MR1n12.CDS.3046_CDS or Eggerthella_lenta_MR1n12.CDS.2943 or Eggerthella_lenta_MR1n12.CDS.3238 or Eggerthella_lenta_MR1n12.CDS.94_CDS or Eggerthella_lenta_MR1n12.CDS.2796 or Eggerthella_lenta_MR1n12.CDS.437 or Eggerthella_lenta_MR1n12.CDS.94 or Eggerthella_lenta_MR1n12.CDS.2427 or Eggerthella_lenta_MR1n12.CDS.1314_CDS or Eggerthella_lenta_MR1n12.CDS.3040_CDS or Eggerthella_lenta_MR1n12.CDS.2683_CDS or Eggerthella_lenta_MR1n12.CDS.2799_CDS or Eggerthella_lenta_MR1n12.CDS.2796_CDS or Eggerthella_lenta_MR1n12.CDS.1813_CDS)

12. fumarate reductase (FRD3), EC 1.3.99.1
   2-Demethylmenaquinol 8 + Fumarate → 2-Demethylmenaquinone 8 + Succinate  (cytosol)
   Genes: (Eggerthella_lenta_MR1n12.CDS.2489 or Eggerthella_lenta_MR1n12.CDS.3244 or Eggerthella_lenta_MR1n12.CDS.3244_CDS or Eggerthella_lenta_MR1n12.CDS.2489_CDS) or (unknown gene and (Eggerthella_lenta_MR1n12.CDS.1822_CDS or Eggerthella_lenta_MR1n12.CDS.1356 or Eggerthella_lenta_MR1n12.CDS.1154_CDS or Eggerthella_lenta_MR1n12.CDS.3045_CDS or Eggerthella_lenta_MR1n12.CDS.2750_CDS or Eggerthella_lenta_MR1n12.CDS.1962_CDS or Eggerthella_lenta_MR1n12.CDS.1166 or Eggerthella_lenta_MR1n12.CDS.1426_CDS or Eggerthella_lenta_MR1n12.CDS.1356_CDS or Eggerthella_lenta_MR1n12.CDS.2427_CDS or Eggerthella_lenta_MR1n12.CDS.1962 or Eggerthella_lenta_MR1n12.CDS.2843_CDS or Eggerthella_lenta_MR1n12.CDS.2799 or Eggerthella_lenta_MR1n12.CDS.1813 or Eggerthella_lenta_MR1n12.CDS.2750 or Eggerthella_lenta_MR1n12.CDS.1426 or Eggerthella_lenta_MR1n12.CDS.1154 or Eggerthella_lenta_MR1n12.CDS.2030 or Eggerthella_lenta_MR1n12.CDS.839 or Eggerthella_lenta_MR1n12.CDS.437_CDS or Eggerthella_lenta_MR1n12.CDS.3238_CDS or Eggerthella_lenta_MR1n12.CDS.2943_CDS or Eggerthella_lenta_MR1n12.CDS.2658_CDS or Eggerthella_lenta_MR1n12.CDS.1399 or Eggerthella_lenta_MR1n12.CDS.549 or Eggerthella_lenta_MR1n12.CDS.3040 or Eggerthella_lenta_MR1n12.CDS.1768 or Eggerthella_lenta_MR1n12.CDS.2638 or Eggerthella_lenta_MR1n12.CDS.3045 or Eggerthella_lenta_MR1n12.CDS.2657_CDS or Eggerthella_lenta_MR1n12.CDS.1768_CDS or Eggerthella_lenta_MR1n12.CDS.2821 or Eggerthella_lenta_MR1n12.CDS.1314 or Eggerthella_lenta_MR1n12.CDS.1058 or Eggerthella_lenta_MR1n12.CDS.2573_CDS or Eggerthella_lenta_MR1n12.CDS.1166_CDS or Eggerthella_lenta_MR1n12.CDS.1015_CDS or Eggerthella_lenta_MR1n12.CDS.2658 or Eggerthella_lenta_MR1n12.CDS.839_CDS or Eggerthella_lenta_MR1n12.CDS.2843 or Eggerthella_lenta_MR1n12.CDS.2683 or Eggerthella_lenta_MR1n12.CDS.3046 or Eggerthella_lenta_MR1n12.CDS.1792_CDS or Eggerthella_lenta_MR1n12.CDS.2573 or Eggerthella_lenta_MR1n12.CDS.1058_CDS or Eggerthella_lenta_MR1n12.CDS.2657 or Eggerthella_lenta_MR1n12.CDS.664 or Eggerthella_lenta_MR1n12.CDS.2030_CDS or Eggerthella_lenta_MR1n12.CDS.1399_CDS or Eggerthella_lenta_MR1n12.CDS.1822 or Eggerthella_lenta_MR1n12.CDS.664_CDS or Eggerthella_lenta_MR1n12.CDS.3046_CDS or Eggerthella_lenta_MR1n12.CDS.2821_CDS or Eggerthella_lenta_MR1n12.CDS.1792 or Eggerthella_lenta_MR1n12.CDS.2943 or Eggerthella_lenta_MR1n12.CDS.94_CDS or Eggerthella_lenta_MR1n12.CDS.3238 or Eggerthella_lenta_MR1n12.CDS.437 or Eggerthella_lenta_MR1n12.CDS.2796 or Eggerthella_lenta_MR1n12.CDS.549_CDS or Eggerthella_lenta_MR1n12.CDS.2638_CDS or Eggerthella_lenta_MR1n12.CDS.1015 or Eggerthella_lenta_MR1n12.CDS.2427 or Eggerthella_lenta_MR1n12.CDS.94 or Eggerthella_lenta_MR1n12.CDS.2799_CDS or Eggerthella_lenta_MR1n12.CDS.2796_CDS or Eggerthella_lenta_MR1n12.CDS.1813_CDS or Eggerthella_lenta_MR1n12.CDS.3040_CDS or Eggerthella_lenta_MR1n12.CDS.1314_CDS or Eggerthella_lenta_MR1n12.CDS.2683_CDS) and unknown genes or ((Eggerthella_lenta_MR1n12.CDS.3244 or Eggerthella_lenta_MR1n12.CDS.2489 or Eggerthella_lenta_MR1n12.CDS.2489_CDS or Eggerthella_lenta_MR1n12.CDS.3244_CDS) and (Eggerthella_lenta_MR1n12.CDS.2490 or Eggerthella_lenta_MR1n12.CDS.2490_CDS))

13. succinate dehydrogenase (irreversible) (SUCDi), EC 1.3.5.2
   Ubiquinone-8 + Succinate → Fumarate + Ubiquinol-8  (cytosol)
   Genes: (Eggerthella_lenta_MR1n12.CDS.2489 or Eggerthella_lenta_MR1n12.CDS.3244 or Eggerthella_lenta_MR1n12.CDS.3244_CDS or Eggerthella_lenta_MR1n12.CDS.2489_CDS) or unknown genes and (Eggerthella_lenta_MR1n12.CDS.2683 or Eggerthella_lenta_MR1n12.CDS.1792_CDS or Eggerthella_lenta_MR1n12.CDS.3046 or Eggerthella_lenta_MR1n12.CDS.2843 or Eggerthella_lenta_MR1n12.CDS.839_CDS or Eggerthella_lenta_MR1n12.CDS.2658 or Eggerthella_lenta_MR1n12.CDS.1015_CDS or Eggerthella_lenta_MR1n12.CDS.1166_CDS or Eggerthella_lenta_MR1n12.CDS.2573_CDS or Eggerthella_lenta_MR1n12.CDS.1058 or Eggerthella_lenta_MR1n12.CDS.1314 or Eggerthella_lenta_MR1n12.CDS.2821 or Eggerthella_lenta_MR1n12.CDS.1768 or Eggerthella_lenta_MR1n12.CDS.1768_CDS or Eggerthella_lenta_MR1n12.CDS.2638 or Eggerthella_lenta_MR1n12.CDS.3045 or Eggerthella_lenta_MR1n12.CDS.2657_CDS or Eggerthella_lenta_MR1n12.CDS.3040 or Eggerthella_lenta_MR1n12.CDS.1399 or Eggerthella_lenta_MR1n12.CDS.549 or Eggerthella_lenta_MR1n12.CDS.2658_CDS or Eggerthella_lenta_MR1n12.CDS.3238_CDS or Eggerthella_lenta_MR1n12.CDS.2943_CDS or Eggerthella_lenta_MR1n12.CDS.2030 or Eggerthella_lenta_MR1n12.CDS.437_CDS or Eggerthella_lenta_MR1n12.CDS.839 or Eggerthella_lenta_MR1n12.CDS.1154 or Eggerthella_lenta_MR1n12.CDS.1426 or Eggerthella_lenta_MR1n12.CDS.2750 or Eggerthella_lenta_MR1n12.CDS.2843_CDS or Eggerthella_lenta_MR1n12.CDS.2799 or Eggerthella_lenta_MR1n12.CDS.1813 or Eggerthella_lenta_MR1n12.CDS.2427_CDS or Eggerthella_lenta_MR1n12.CDS.1962 or Eggerthella_lenta_MR1n12.CDS.1426_CDS or Eggerthella_lenta_MR1n12.CDS.1356_CDS or Eggerthella_lenta_MR1n12.CDS.1166 or Eggerthella_lenta_MR1n12.CDS.1962_CDS or Eggerthella_lenta_MR1n12.CDS.2750_CDS or Eggerthella_lenta_MR1n12.CDS.1154_CDS or Eggerthella_lenta_MR1n12.CDS.3045_CDS or Eggerthella_lenta_MR1n12.CDS.1356 or Eggerthella_lenta_MR1n12.CDS.1822_CDS or Eggerthella_lenta_MR1n12.CDS.2683_CDS or Eggerthella_lenta_MR1n12.CDS.3040_CDS or Eggerthella_lenta_MR1n12.CDS.1314_CDS or Eggerthella_lenta_MR1n12.CDS.1813_CDS or Eggerthella_lenta_MR1n12.CDS.2799_CDS or Eggerthella_lenta_MR1n12.CDS.2796_CDS or Eggerthella_lenta_MR1n12.CDS.94 or Eggerthella_lenta_MR1n12.CDS.2427 or Eggerthella_lenta_MR1n12.CDS.1015 or Eggerthella_lenta_MR1n12.CDS.549_CDS or Eggerthella_lenta_MR1n12.CDS.2638_CDS or Eggerthella_lenta_MR1n12.CDS.437 or Eggerthella_lenta_MR1n12.CDS.2796 or Eggerthella_lenta_MR1n12.CDS.94_CDS or Eggerthella_lenta_MR1n12.CDS.3238 or Eggerthella_lenta_MR1n12.CDS.2943 or Eggerthella_lenta_MR1n12.CDS.664_CDS or Eggerthella_lenta_MR1n12.CDS.3046_CDS or Eggerthella_lenta_MR1n12.CDS.2821_CDS or Eggerthella_lenta_MR1n12.CDS.1792 or Eggerthella_lenta_MR1n12.CDS.2030_CDS or Eggerthella_lenta_MR1n12.CDS.1822 or Eggerthella_lenta_MR1n12.CDS.1399_CDS or Eggerthella_lenta_MR1n12.CDS.664 or Eggerthella_lenta_MR1n12.CDS.2657 or Eggerthella_lenta_MR1n12.CDS.1058_CDS or Eggerthella_lenta_MR1n12.CDS.2573) and unknown gene) or ((Eggerthella_lenta_MR1n12.CDS.2490 or Eggerthella_lenta_MR1n12.CDS.2490_CDS) and (Eggerthella_lenta_MR1n12.CDS.2489 or Eggerthella_lenta_MR1n12.CDS.3244 or Eggerthella_lenta_MR1n12.CDS.2489_CDS or Eggerthella_lenta_MR1n12.CDS.3244_CDS))

14. fumarate reductase (FRD7), EC 1.3.99.1
   Fumarate + Ubiquinol-8 → Ubiquinone-8 + Succinate  (cytosol)

15. Fumarase (FUM), EC 4.2.1.2
   Fumarate + Water ⇌ L-malate  (cytosol)
   Genes: (Eggerthella_lenta_MR1n12.CDS.1625_CDS or Eggerthella_lenta_MR1n12.CDS.1625) or (Eggerthella_lenta_MR1n12.CDS.1626_CDS or Eggerthella_lenta_MR1n12.CDS.1626)

Genes: Eggerthella_lenta_MR1n12.CDS.1036, Eggerthella_lenta_MR1n12.CDS.1036_CDS, Eggerthella_lenta_MR1n12.CDS.2489, Eggerthella_lenta_MR1n12.CDS.3244, Eggerthella_lenta_MR1n12.CDS.2489_CDS, Eggerthella_lenta_MR1n12.CDS.3244_CDS, Eggerthella_lenta_MR1n12.CDS.2821, Eggerthella_lenta_MR1n12.CDS.1314, Eggerthella_lenta_MR1n12.CDS.1768, Eggerthella_lenta_MR1n12.CDS.1768_CDS, Eggerthella_lenta_MR1n12.CDS.3045, Eggerthella_lenta_MR1n12.CDS.2638, Eggerthella_lenta_MR1n12.CDS.2657_CDS, Eggerthella_lenta_MR1n12.CDS.3040, Eggerthella_lenta_MR1n12.CDS.1399, Eggerthella_lenta_MR1n12.CDS.549, Eggerthella_lenta_MR1n12.CDS.2843, Eggerthella_lenta_MR1n12.CDS.2683, Eggerthella_lenta_MR1n12.CDS.1792_CDS, Eggerthella_lenta_MR1n12.CDS.3046, Eggerthella_lenta_MR1n12.CDS.839_CDS, Eggerthella_lenta_MR1n12.CDS.2658, Eggerthella_lenta_MR1n12.CDS.2573_CDS, Eggerthella_lenta_MR1n12.CDS.1166_CDS, Eggerthella_lenta_MR1n12.CDS.1015_CDS, Eggerthella_lenta_MR1n12.CDS.1058, Eggerthella_lenta_MR1n12.CDS.1426_CDS, Eggerthella_lenta_MR1n12.CDS.1356_CDS, Eggerthella_lenta_MR1n12.CDS.2427_CDS, Eggerthella_lenta_MR1n12.CDS.1962, Eggerthella_lenta_MR1n12.CDS.2750_CDS, Eggerthella_lenta_MR1n12.CDS.1962_CDS, Eggerthella_lenta_MR1n12.CDS.1166, Eggerthella_lenta_MR1n12.CDS.1356, Eggerthella_lenta_MR1n12.CDS.1154_CDS, Eggerthella_lenta_MR1n12.CDS.3045_CDS, Eggerthella_lenta_MR1n12.CDS.1822_CDS, Eggerthella_lenta_MR1n12.CDS.3238_CDS, Eggerthella_lenta_MR1n12.CDS.2943_CDS, Eggerthella_lenta_MR1n12.CDS.2658_CDS, Eggerthella_lenta_MR1n12.CDS.2030, Eggerthella_lenta_MR1n12.CDS.839, Eggerthella_lenta_MR1n12.CDS.437_CDS, Eggerthella_lenta_MR1n12.CDS.1426, Eggerthella_lenta_MR1n12.CDS.2750, Eggerthella_lenta_MR1n12.CDS.1154, Eggerthella_lenta_MR1n12.CDS.2843_CDS, Eggerthella_lenta_MR1n12.CDS.1813, Eggerthella_lenta_MR1n12.CDS.2799, Eggerthella_lenta_MR1n12.CDS.94, Eggerthella_lenta_MR1n12.CDS.2427, Eggerthella_lenta_MR1n12.CDS.3040_CDS, Eggerthella_lenta_MR1n12.CDS.1314_CDS, Eggerthella_lenta_MR1n12.CDS.2683_CDS, Eggerthella_lenta_MR1n12.CDS.1813_CDS, Eggerthella_lenta_MR1n12.CDS.2799_CDS, Eggerthella_lenta_MR1n12.CDS.2796_CDS, Eggerthella_lenta_MR1n12.CDS.2030_CDS, Eggerthella_lenta_MR1n12.CDS.1399_CDS, Eggerthella_lenta_MR1n12.CDS.1822, Eggerthella_lenta_MR1n12.CDS.664, Eggerthella_lenta_MR1n12.CDS.2657, Eggerthella_lenta_MR1n12.CDS.1058_CDS, Eggerthella_lenta_MR1n12.CDS.2573, Eggerthella_lenta_MR1n12.CDS.549_CDS, Eggerthella_lenta_MR1n12.CDS.2638_CDS, Eggerthella_lenta_MR1n12.CDS.1015, Eggerthella_lenta_MR1n12.CDS.94_CDS, Eggerthella_lenta_MR1n12.CDS.3238, Eggerthella_lenta_MR1n12.CDS.437, Eggerthella_lenta_MR1n12.CDS.2796, Eggerthella_lenta_MR1n12.CDS.664_CDS, Eggerthella_lenta_MR1n12.CDS.3046_CDS, Eggerthella_lenta_MR1n12.CDS.2821_CDS, Eggerthella_lenta_MR1n12.CDS.1792, Eggerthella_lenta_MR1n12.CDS.2943, Eggerthella_lenta_MR1n12.CDS.2490, Eggerthella_lenta_MR1n12.CDS.2490_CDS, Eggerthella_lenta_MR1n12.CDS.1625_CDS, Eggerthella_lenta_MR1n12.CDS.1625, Eggerthella_lenta_MR1n12.CDS.1626_CDS, Eggerthella_lenta_MR1n12.CDS.1626, Eggerthella_lenta_MR1n12.CDS.1035, Eggerthella_lenta_MR1n12.CDS.1035_CDS, Eggerthella_lenta_MR1n12.CDS.1630, Eggerthella_lenta_MR1n12.CDS.1630_CDS, Eggerthella_lenta_MR1n12.CDS.255, Eggerthella_lenta_MR1n12.CDS.255_CDS, Eggerthella_lenta_MR1n12.CDS.2819, Eggerthella_lenta_MR1n12.CDS.2819_CDS, Eggerthella_lenta_MR1n12.CDS.1906_CDS, Eggerthella_lenta_MR1n12.CDS.1906, Eggerthella_lenta_MR1n12.CDS.101, Eggerthella_lenta_MR1n12.CDS.101_CDS, Eggerthella_lenta_MR1n12.CDS.103, Eggerthella_lenta_MR1n12.CDS.103_CDS, Eggerthella_lenta_MR1n12.CDS.102, Eggerthella_lenta_MR1n12.CDS.102_CDS, Eggerthella_lenta_MR1n12.CDS.100_CDS, Eggerthella_lenta_MR1n12.CDS.100